# LECRK4
Organism: Oryza sativa Japonica Group
Protein name: G-type lectin S-receptor-like serine/threonine-protein kinase LECRK4

Ligands in cell-cell communication lists:
Os02g0740700: listed by PlantPhoneDB; from orthologs
Q67VB1: listed by PlantPhoneDB; from orthologs